Organism: Glycine max
Source: MapMan bin assignment (PLAZA 5.0)

Genes assigned to this bin (2):
- LOC100777469 (probable 3-deoxy-D-manno-octulosonic acid transferase, mitochondrial)
- LOC100809456 (probable 3-deoxy-D-manno-octulosonic acid transferase, mitochondrial)

MapMan bin: Lipid metabolism > lipid A biosynthesis > 3-deoxy-D-manno-octulosonic acid (Kdo) transferase (KdtA)
Identifier: 5.6.6
Parent bin: Lipid metabolism > lipid A biosynthesis
